N-glycan degradation in Akanthomyces lecanii RCEF 1005

Class: Glycan metabolism. Proteins placed by automatic annotation (unreviewed entries).

Other members. Genes: LEL_07980 (A0A162N2D3), LEL_02372 (A0A168I7Q2), LEL_00866 (A0A168K7J6)
